RNA polymerase in Vicingaceae bacterium

Genome GCA_030584125.1 (Bacteroidota); 6 of 16 orthologous groups present.

- RpoA, DNA-directed RNA polymerase, alpha subunit/40 kD subunit (COG0202): QY303_01665 (WKZ75604.1, 330 aa)
- RpoB, DNA-directed RNA polymerase, beta subunit/140 kD subunit (COG0085): QY303_08445 (WKZ74175.1, 1272 aa)
- RpoC, DNA-directed RNA polymerase, beta' subunit/160 kD subunit (COG0086): QY303_08440 (WKZ74174.1, 1432 aa)
- RpoD, DNA-directed RNA polymerase, sigma subunit (sigma70/sigma32) (COG0568): QY303_02695 (WKZ75806.1, 288 aa), QY303_05475 (WKZ76344.1, 287 aa)
- RpoE, DNA-directed RNA polymerase specialized sigma subunit, sigma24 family (COG1595): QY303_02330 (WKZ75733.1, 190 aa), QY303_02550 (WKZ75777.1, 179 aa), QY303_06510 (WKZ76547.1, 202 aa), QY303_07325 (WKZ76679.1, 196 aa), QY303_08195 (WKZ74126.1, 182 aa), QY303_12225 (WKZ74900.1, 193 aa), QY303_12950 (WKZ75045.1, 168 aa)
- RpoN, DNA-directed RNA polymerase specialized sigma subunit, sigma54 homolog (COG1508): QY303_01295 (WKZ75533.1, 486 aa)
Not found in this genome: RpoE (COG3343), RpoEps (COG5503), RpoF (COG1460), RpoZ (COG1758), FliA (COG1191), RPB5 (COG2012), RPB7 (COG1095), RPB9 (COG1594), RPB11 (COG1761), RPC10 (COG1996)
